AGORA2 Clostridium phoceensis DSM 100334: Purine catabolism
Organism: Clostridium phoceensis DSM 100334
8 reactions and 5 genes.

reaction | equation | compartment | EC | gene rule | PMID
5-Nucleotidase (IMP) | H2O + IMP → Inosine + phosphate | cytosol | 3.1.3.5, 3.1.3.99 | BN1969_RS03495 or BN1969_RS06165 | -
Purine-Nucleoside Phosphorylase (Inosine) | Inosine + phosphate ⇌ Hypoxanthine + alpha-D-Ribose 1-phosphate | cytosol | 2.4.2.1, 2.4.2.15 | BN1969_RS05080 | -
Purine-Nucleoside Phosphorylase (Deoxyinosine) | Deoxyinosine + phosphate ⇌ 2-Deoxy-D-ribose 1-phosphate + Hypoxanthine | cytosol | 2.4.2.1, 2.4.2.4 | BN1969_RS05080 | -
Purine-Nucleoside Phosphorylase (Deoxyadenosine) | 2-deoxyadenosine + phosphate ⇌ 2-Deoxy-D-ribose 1-phosphate + Adenine | cytosol | 2.4.2.1 | BN1969_RS05080 | -
Purine-Nucleoside Phosphorylase (Deoxyguanosine) | Deoxyguanosine + phosphate ⇌ 2-Deoxy-D-ribose 1-phosphate + Guanine | cytosol | 2.4.2.1, 2.4.2.4 | BN1969_RS05080 | -
Purine-Nucleoside Phosphorylase (Guanosine) | Guanosine + phosphate ⇌ Guanine + alpha-D-Ribose 1-phosphate | cytosol | 2.4.2.1, 2.4.2.15 | BN1969_RS05080 | -
Xanthine phosphoribosyltransferase, reversible | Diphosphate + Xanthosine 5-phosphate ⇌ 5-Phospho-alpha-D-ribose 1-diphosphate + Xanthine | cytosol | 2.4.2.22, 2.4.2.8 | BN1969_RS04155 | -
Guanosine 5-Triphosphate Pyrophosphohydrolase | GTP + H2O → GMP + H+ + Diphosphate | cytosol | 3.6.1.19 | BN1969_RS05095 | -